AGORA2 Paeniclostridium sordellii UMC164: Respiration
Organism: Paeniclostridium sordellii UMC164
6 reactions and 9 genes.
Reactions are grouped by the subsystem they have in other AGORA2 strains.

1. ATP synthase (four protons for one ATP), EC 3.6.3.14
   ADP [cytoplasm] + 4 H+ [extracellular] + phosphate [cytoplasm] → ATP [cytoplasm] + H2O [cytoplasm] + 3 H+ [cytoplasm]
   Genes: unknown gene and Paeniclostridium_sordellii_UMC164__.RAST.CDS.3260 and Paeniclostridium_sordellii_UMC164__.RAST.CDS.3258 and Paeniclostridium_sordellii_UMC164__.RAST.CDS.3266 and unknown gene and Paeniclostridium_sordellii_UMC164__.RAST.CDS.3261 and Paeniclostridium_sordellii_UMC164__.RAST.CDS.3259 and Paeniclostridium_sordellii_UMC164__.RAST.CDS.3262 and unknown gene
   MetaNetX MNXR81785

2. cytochrome oxidase bd (ubiquinol-8: 2 protons), EC 1.10.3.14
   2 H+ [cytoplasm] + 0.5 O2 [cytoplasm] + Ubiquinol-8 [cytoplasm] → H2O [cytoplasm] + 2 H+ [extracellular] + Ubiquinone-8 [cytoplasm]
   Genes: unknown genes and Paeniclostridium_sordellii_UMC164__.RAST.CDS.1453 and unknown genes
   MetaNetX MNXR55178

3. hydrogen:ferredoxin oxidoreductase, EC 1.12.7.2
   Reduced ferredoxin → Oxidized ferredoxin + Hydrogen  (cytoplasm)

4. NADH dehydrogenase (menaquinone-8 & 0 protons), EC 1.6.5.3
   H+ + Menaquinone 8 + NADH → Menaquinol 8 + NAD+  (cytoplasm)
   Genes: Paeniclostridium_sordellii_UMC164__.RAST.CDS.1738 or Paeniclostridium_sordellii_UMC164__.RAST.CDS.153
   MetaNetX MNXR83428

5. NADH dehydrogenase (ubiquinone-8 ), EC 1.6.5.3
   H+ + NADH + Ubiquinone-8 → NAD+ + Ubiquinol-8  (cytoplasm)
   Genes: Paeniclostridium_sordellii_UMC164__.RAST.CDS.153 or Paeniclostridium_sordellii_UMC164__.RAST.CDS.1738
   MetaNetX MNXR83430

6. NADH dehydrogenase (demethylmenaquinone-8 & 0 protons), EC 1.6.5.3
   2-Demethylmenaquinone 8 + H+ + NADH → 2-Demethylmenaquinol 8 + NAD+  (cytoplasm)
   Genes: Paeniclostridium_sordellii_UMC164__.RAST.CDS.1738 or Paeniclostridium_sordellii_UMC164__.RAST.CDS.153
   MetaNetX MNXR26765